CTP biosynthesis via salvage pathway in Deinococcus soli (ex Cha et al. 2016)

Class: Pyrimidine metabolism. Proteins placed by automatic annotation (unreviewed entries).

Sub-pathway: CTP from cytidine
Step 1 of 3: uridine/cytidine kinase (EC 2.7.1.48). Genes: udk (J2Y00_004961, A0A0F7JLQ3)
  uridine + ATP = UMP + ADP + H(+) [RHEA:16825]
  cytidine + ATP = CMP + ADP + H(+) [RHEA:24674]
